A KEGG organism pathway
Organism: Roseovarius indicus (Prokaryotes > Bacteria > Alphaproteobacteria > Roseovarius)
The steps and any description are KEGG's general ones. This genome's genes are matched to them by orthology.

Reaction sequence 1
Step 1: Cob(II)yrinate a,c diamide => Adenosyl cobyrinate a,c diamide. 2 ATP + 2 Cob(II)yrinate a,c diamide + [Reduced NADPH---hemoprotein reductase] <=> 2 Triphosphate + 2 Adenosyl cobyrinate a,c diamide + [Oxidized NADPH---hemoprotein reductase] (R12184, EC 2.5.1.17). Catalysed by cob(I)alamin adenosyltransferase: RIdsm_00202; cob(I)alamin adenosyltransferase: cobO (RIdsm_00434).
Step 2: Adenosyl cobyrinate a,c diamide => Adenosyl cobyrinate hexaamide. Adenosyl cobyrinate a,c diamide + 4 L-Glutamine + 4 ATP + 4 H2O <=> Adenosyl cobyrinate hexaamide + 4 L-Glutamate + 4 Orthophosphate + 4 ADP (R05225, EC 6.3.5.10). Catalysed by adenosylcobyric acid synthase: cobQ (RIdsm_03569).
Step 3: Adenosyl cobyrinate hexaamide => Adenosyl cobinamide. ATP + Adenosyl cobyrinate hexaamide + (R)-1-Aminopropan-2-ol <=> ADP + Orthophosphate + Adenosyl cobinamide (R07302, EC 6.3.1.10). Catalysed by cobalamin biosynthesis protein CobC: cobD (RIdsm_00451); adenosylcobinamide-phosphate synthase: RIdsm_00450.
Step 4: Adenosyl cobinamide => Adenosyl cobinamide phosphate. Adenosyl cobinamide + ATP <=> Adenosyl cobinamide phosphate + ADP (R05221, EC 2.7.1.156). Catalysed by adenosylcobinamide kinase / adenosylcobinamide-phosphate guanylyltransferase: cobP (RIdsm_04962). Alternatively: Adenosyl cobinamide + GTP <=> Adenosyl cobinamide phosphate + GDP (R06558, EC 2.7.1.156). Catalysed by adenosylcobinamide kinase / adenosylcobinamide-phosphate guanylyltransferase: cobP.
Alternative to steps 3-4: Adenosyl cobyrinate hexaamide => Adenosyl cobinamide phosphate. Adenosyl cobyrinate hexaamide + D-1-Aminopropan-2-ol O-phosphate + ATP <=> Adenosyl cobinamide phosphate + ADP + Orthophosphate (R06529, EC 6.3.1.10). Catalysed by cobalamin biosynthesis protein CobC: cobD; adenosylcobinamide-phosphate synthase: RIdsm_00450.
Step 5: Adenosyl cobinamide phosphate => Adenosine-GDP-cobinamide. Adenosyl cobinamide phosphate + GTP <=> Adenosine-GDP-cobinamide + Diphosphate (R05222, EC 2.7.7.62). Catalysed by adenosylcobinamide kinase / adenosylcobinamide-phosphate guanylyltransferase: cobP.
Step 6: New starting compound: Dimethylbenzimidazole => N1-(5-Phospho-alpha-D-ribosyl)-5,6-dimethylbenzimidazole. Nicotinate D-ribonucleotide + Dimethylbenzimidazole <=> Nicotinate + N1-(5-Phospho-alpha-D-ribosyl)-5,6-dimethylbenzimidazole + H+ (R04148, EC 2.4.2.21). Catalysed by nicotinate-nucleotide--dimethylbenzimidazole phosphoribosyltransferase: cobU (RIdsm_01950).
Step 7: N1-(5-Phospho-alpha-D-ribosyl)-5,6-dimethylbenzimidazole => alpha-Ribazole. N1-(5-Phospho-alpha-D-ribosyl)-5,6-dimethylbenzimidazole + H2O <=> alpha-Ribazole + Orthophosphate (R04594, EC 3.1.3.73). Catalysed by alpha-ribazole phosphatase: pspB (RIdsm_04961).
Step 8: Adenosine-GDP-cobinamide + alpha-Ribazole => Cobamide coenzyme. Cobamide coenzyme + GMP <=> Adenosine-GDP-cobinamide + alpha-Ribazole (R05223, EC 2.7.8.26). Catalysed by adenosylcobinamide-GDP ribazoletransferase: cobS_1 (RIdsm_01949).

Reaction sequence 2
Step 1: Uroporphyrinogen III => Precorrin 2. 2 S-Adenosyl-L-methionine + Uroporphyrinogen III <=> 2 S-Adenosyl-L-homocysteine + Precorrin 2 (R03194, EC 2.1.1.107). Catalysed by uroporphyrin-III C-methyltransferase / precorrin-2 dehydrogenase / sirohydrochlorin ferrochelatase: cysG (RIdsm_03221); uroporphyrin-III C-methyltransferase: cobA (RIdsm_02309).
Step 2: Precorrin 2 => Sirohydrochlorin. Precorrin 2 + NAD+ <=> Sirohydrochlorin + NADH + H+ (R03947, EC 1.3.1.76). Catalysed by uroporphyrin-III C-methyltransferase / precorrin-2 dehydrogenase / sirohydrochlorin ferrochelatase: cysG.
Step 3: Sirohydrochlorin => Cobalt-sirohydrochlorin. Sirohydrochlorin + Cobalt ion <=> Cobalt-sirohydrochlorin + 2 H+ (R05807, EC 4.99.1.3). Catalysed by sirohydrochlorin cobaltochelatase: cbiX (RIdsm_00501).
Step 4: Cobalt-sirohydrochlorin => Cobalt-factor III. Cobalt-sirohydrochlorin + S-Adenosyl-L-methionine <=> Cobalt-factor III + S-Adenosyl-L-homocysteine (R05808, EC 2.1.1.151). Catalysed by precorrin-2/cobalt-factor-2 C20-methyltransferase: cobI (RIdsm_00504).
Step 5: Cobalt-factor III => Cobalt-precorrin 4. S-Adenosyl-L-methionine + Cobalt-factor III + Reduced acceptor <=> S-Adenosyl-L-homocysteine + Cobalt-precorrin 4 + Acceptor (R11580, EC 2.1.1.272). Catalysed by cobalt-precorrin 5A hydrolase / cobalt-factor III methyltransferase / precorrin-3B C17-methyltransferase: cobJ (RIdsm_00505).
Step 6: Cobalt-precorrin 4 => Cobalt-precorrin 5A. Cobalt-precorrin 4 + S-Adenosyl-L-methionine <=> Cobalt-precorrin 5A + S-Adenosyl-L-homocysteine (R05810, EC 2.1.1.271). Catalysed by precorrin-4/cobalt-precorrin-4 C11-methyltransferase: cobM (RIdsm_00507).
Step 7: Cobalt-precorrin 5A => Cobalt-precorrin 5B. Cobalt-precorrin 5A + H2O <=> Cobalt-precorrin 5B + Acetaldehyde (R07772, EC 3.7.1.12). Catalysed by cobalt-precorrin 5A hydrolase / cobalt-factor III methyltransferase / precorrin-3B C17-methyltransferase: cobJ.
Step 8: Cobalt-precorrin 5B => Cobalt-precorrin 6. Cobalt-precorrin 5B + S-Adenosyl-L-methionine <=> Cobalt-precorrin 6 + S-Adenosyl-L-homocysteine (R07773, EC 2.1.1.195). Catalysed by cobalt-precorrin-5B (C1)-methyltransferase: RIdsm_02310.
Step 9: Cobalt-precorrin 6 => Cobalt-dihydro-precorrin 6. Cobalt-precorrin 6 + NADH + H+ <=> Cobalt-dihydro-precorrin 6 + NAD+ (R05812, EC 1.3.1.106). Catalysed by precorrin-6A/cobalt-precorrin-6A reductase: cobK (RIdsm_02311).
Step 10: Cobalt-dihydro-precorrin 6 => Cobalt-precorrin 7. Cobalt-dihydro-precorrin 6 + S-Adenosyl-L-methionine <=> Cobalt-precorrin 7 + S-Adenosyl-L-homocysteine + CO2 (R07774, EC 2.1.1.196). Catalysed by precorrin-6B C5,15-methyltransferase / cobalt-precorrin-6B C5,C15-methyltransferase: cobL (RIdsm_00503).
Step 11: Cobalt-precorrin 7 => Cobalt-precorrin 8. Cobalt-precorrin 7 + S-Adenosyl-L-methionine <=> Cobalt-precorrin 8 + S-Adenosyl-L-homocysteine (R07775, EC 2.1.1.289). Catalysed by precorrin-6B C5,15-methyltransferase / cobalt-precorrin-6B C5,C15-methyltransferase: cobL.
Step 12: Cobalt-precorrin 8 <=> Cobyrinate (R05814, EC 5.4.99.60). Catalysed by precorrin-8X/cobalt-precorrin-8 methylmutase: cobH (RIdsm_00502).
Step 13: Cobyrinate => Cob(II)yrinate a,c diamide. Cobyrinate + 2 L-Glutamine + 2 ATP + 2 H2O <=> Cob(II)yrinate a,c diamide + 2 L-Glutamate + 2 ADP + 2 Orthophosphate (R05815, EC 6.3.5.11). Catalysed by cobyrinic acid a,c-diamide synthase: cobB_2 (RIdsm_02308).

Reaction sequence 3 (genes listed for only part of it)
Step 1: L-Glutamate => L-Glutamyl-tRNA(Glu). tRNA(Glu) + L-Glutamate + ATP <=> L-Glutamyl-tRNA(Glu) + Diphosphate + AMP (R05578, EC 6.1.1.17). Catalysed by glutamyl-tRNA synthetase: gltX_1 (RIdsm_02461), gltX1 (RIdsm_03789).
Step 2: L-Glutamyl-tRNA(Glu) => (S)-4-Amino-5-oxopentanoate. Reaction R04109. No gene is listed for this step.
Step 3: (S)-4-Amino-5-oxopentanoate => 5-Aminolevulinate. Reaction R02272. No gene is listed for this step.
Step 4: 5-Aminolevulinate => Porphobilinogen. 2 5-Aminolevulinate <=> Porphobilinogen + 2 H2O (R00036, EC 4.2.1.24). Catalysed by porphobilinogen synthase: hemB (RIdsm_03008).
Step 5: Porphobilinogen => Hydroxymethylbilane. 4 Porphobilinogen + H2O <=> Hydroxymethylbilane + 4 Ammonia (R00084, EC 2.5.1.61). Catalysed by hydroxymethylbilane synthase: hemC (RIdsm_00458).
Step 6: Hydroxymethylbilane => Uroporphyrinogen III. Hydroxymethylbilane <=> Uroporphyrinogen III + H2O (R03165, EC 4.2.1.75). Catalysed by uroporphyrinogen-III synthase: RIdsm_05281.
Step 7: Uroporphyrinogen III => Coproporphyrinogen III. Uroporphyrinogen III <=> Coproporphyrinogen III + 4 CO2 (R03197, EC 4.1.1.37). Catalysed by uroporphyrinogen decarboxylase: hemE (RIdsm_00457), RIdsm_01293.
Step 8: Coproporphyrinogen III => Protoporphyrinogen IX. Coproporphyrinogen III + Oxygen <=> Protoporphyrinogen IX + 2 CO2 + 2 H2O (R03220, EC 1.3.3.3). Catalysed by coproporphyrinogen III oxidase: hemF (RIdsm_00134). Alternatively: Coproporphyrinogen III + 2 S-Adenosyl-L-methionine <=> Protoporphyrinogen IX + 2 CO2 + 2 L-Methionine + 2 5'-Deoxyadenosine (R06895, EC 1.3.98.3). Catalysed by oxygen-independent coproporphyrinogen III oxidase: hemN_1 (RIdsm_00159), hemN_2 (RIdsm_02969).
Step 9: Protoporphyrinogen IX => Protoporphyrin. Protoporphyrinogen IX + 3 Quinone <=> Protoporphyrin + 3 Hydroquinone (R09489, EC 1.3.5.3). Catalysed by menaquinone-dependent protoporphyrinogen oxidase: hemG (RIdsm_03382). Alternatively: Protoporphyrinogen IX + 3 Acceptor <=> Protoporphyrin + 3 Reduced acceptor (R12605, EC 1.3.99.-). Catalysed by protoporphyrinogen IX oxidase: RIdsm_05238.
Step 10: Protoporphyrin => Heme. Protoporphyrin + Fe2+ <=> Heme + 2 H+ (R00310, EC 4.98.1.1). Catalysed by protoporphyrin/coproporphyrin ferrochelatase: hemH (RIdsm_05205).

Reaction sequence 4 (genes listed for only part of it)
Step 1: Uroporphyrinogen III => Precorrin 2. Reaction R03194 (cysG, cobA), as in step 1 of reaction sequence 2.
Step 2: Precorrin 2 => Precorrin 3A. S-Adenosyl-L-methionine + Precorrin 2 <=> S-Adenosyl-L-homocysteine + Precorrin 3A + H+ (R03948, EC 2.1.1.130). Catalysed by precorrin-2/cobalt-factor-2 C20-methyltransferase: cobI.
Step 3: Precorrin 3A => Precorrin 3B. Reaction R05217. No gene is listed for this step.
Step 4: Precorrin 3B => Precorrin 4. S-Adenosyl-L-methionine + Precorrin 3B <=> S-Adenosyl-L-homocysteine + Precorrin 4 (R05180, EC 2.1.1.131). Catalysed by cobalt-precorrin 5A hydrolase / cobalt-factor III methyltransferase / precorrin-3B C17-methyltransferase: cobJ.
Step 5: Precorrin 4 => Precorrin 5. S-Adenosyl-L-methionine + Precorrin 4 <=> S-Adenosyl-L-homocysteine + Precorrin 5 (R05181, EC 2.1.1.133). Catalysed by precorrin-4/cobalt-precorrin-4 C11-methyltransferase: cobM.
Step 6: Precorrin 5 => Precorrin 6X. Reaction R05219. No gene is listed for this step.
Step 7: Precorrin 6X => Precorrin 6Y. Precorrin 6Y + NADP+ <=> Precorrin 6X + NADPH + H+ (R05150, EC 1.3.1.54). Catalysed by precorrin-6A/cobalt-precorrin-6A reductase: cobK.
Step 8: Precorrin 6Y => Precorrin 8X. 2 S-Adenosyl-L-methionine + Precorrin 6Y <=> 2 S-Adenosyl-L-homocysteine + Precorrin 8X + CO2 (R05149, EC 2.1.1.132). Catalysed by precorrin-6B C5,15-methyltransferase / cobalt-precorrin-6B C5,C15-methyltransferase: cobL.
Step 9: Precorrin 8X <=> Hydrogenobyrinate (R05177, EC 5.4.99.61). Catalysed by precorrin-8X/cobalt-precorrin-8 methylmutase: cobH.
Step 10: Hydrogenobyrinate => Hydrogenobyrinate a,c diamide. Hydrogenobyrinate + 2 L-Glutamine + 2 ATP + 2 H2O <=> Hydrogenobyrinate a,c diamide + 2 Orthophosphate + 2 L-Glutamate + 2 ADP (R05224, EC 6.3.5.9). Catalysed by cobyrinic acid a,c-diamide synthase: cobB_2.
Step 11: Hydrogenobyrinate a,c diamide => Cob(II)yrinate a,c diamide. Hydrogenobyrinate a,c diamide + Cobalt ion + ATP + H2O <=> Cob(II)yrinate a,c diamide + Orthophosphate + ADP + H+ (R05227, EC 6.6.1.2). Catalysed by cobaltochelatase CobN: cobN_1 (RIdsm_00438); cobaltochelatase CobS: cobS_2 (RIdsm_03240); cobaltochelatase CobT: cobT (RIdsm_03243).

Further reactions
Coproporphyrin III => Fe-coproporphyrin III. Fe-coproporphyrin III + 2 H+ <=> Coproporphyrin III + Fe2+ (R11329, EC 4.99.1.9). Catalysed by protoporphyrin/coproporphyrin ferrochelatase: hemH.
Glycine => 5-Aminolevulinate. Succinyl-CoA + Glycine <=> 5-Aminolevulinate + CoA + CO2 (R00830, EC 2.3.1.37). Catalysed by 5-aminolevulinate synthase: hemA_2 (RIdsm_03187), hemA_1 (RIdsm_01767).
Sirohydrochlorin => Siroheme. Siroheme + 2 H+ <=> Fe2+ + Sirohydrochlorin (R02864, EC 4.99.1.4). Catalysed by uroporphyrin-III C-methyltransferase / precorrin-2 dehydrogenase / sirohydrochlorin ferrochelatase: cysG.
Cob(I)yrinate a,c diamide => Adenosyl cobyrinate a,c diamide. Cob(I)yrinate a,c diamide + ATP <=> Adenosyl cobyrinate a,c diamide + Triphosphate (R05220, EC 2.5.1.17). Catalysed by cob(I)alamin adenosyltransferase: RIdsm_00202; cob(I)alamin adenosyltransferase: cobO.
Uroporphyrinogen I => Coproporphyrinogen I. Uroporphyrinogen I <=> Coproporphyrinogen I + 4 CO2 (R04972, EC 4.1.1.37). Catalysed by uroporphyrinogen decarboxylase: hemE, RIdsm_01293.
Protoporphyrin => Magnesium protoporphyrin. ATP + Protoporphyrin + Magnesium cation + H2O <=> ADP + Orthophosphate + Magnesium protoporphyrin + 2 H+ (R03877, EC 6.6.1.1). Catalysed by magnesium chelatase subunit H: cobN_2 (RIdsm_01777); magnesium chelatase subunit D: bchD (RIdsm_01743); magnesium chelatase subunit I: bchI (RIdsm_01744).
Magnesium protoporphyrin => Magnesium protoporphyrin monomethyl ester. S-Adenosyl-L-methionine + Magnesium protoporphyrin <=> S-Adenosyl-L-homocysteine + Magnesium protoporphyrin monomethyl ester (R04237, EC 2.1.1.11). Catalysed by magnesium-protoporphyrin O-methyltransferase: bchM (RIdsm_01775).
Magnesium protoporphyrin monomethyl ester => 13(1)-Hydroxy-magnesium-protoporphyrin IX 13-monomethyl ester. Magnesium protoporphyrin monomethyl ester + NADPH + H+ + Oxygen <=> 13(1)-Hydroxy-magnesium-protoporphyrin IX 13-monomethyl ester + NADP+ + H2O (R06265, EC 1.14.13.81). Catalysed by magnesium-protoporphyrin IX monomethyl ester (oxidative) cyclase: RIdsm_01769.
13(1)-Hydroxy-magnesium-protoporphyrin IX 13-monomethyl ester => 13(1)-Oxo-magnesium-protoporphyrin IX 13-monomethyl ester. 13(1)-Hydroxy-magnesium-protoporphyrin IX 13-monomethyl ester + NADPH + H+ + Oxygen <=> 13(1)-Oxo-magnesium-protoporphyrin IX 13-monomethyl ester + NADP+ + 2 H2O (R06266, EC 1.14.13.81). Catalysed by magnesium-protoporphyrin IX monomethyl ester (oxidative) cyclase: RIdsm_01769.
13(1)-Oxo-magnesium-protoporphyrin IX 13-monomethyl ester => Divinylprotochlorophyllide. 13(1)-Oxo-magnesium-protoporphyrin IX 13-monomethyl ester + NADPH + H+ + Oxygen <=> Divinylprotochlorophyllide + NADP+ + 2 H2O (R06267, EC 1.14.13.81). Catalysed by magnesium-protoporphyrin IX monomethyl ester (oxidative) cyclase: RIdsm_01769.
Divinylprotochlorophyllide => Protochlorophyllide. Divinylprotochlorophyllide + 2 H+ <=> Protochlorophyllide (R06271). Catalysed by divinyl protochlorophyllide a 8-vinyl-reductase: RIdsm_01788.
Chlorophyllide => Chlorophyll a. Chlorophyllide + Phytyl diphosphate <=> Chlorophyll a + Diphosphate (R06284, EC 2.5.1.62). Catalysed by chlorophyll/bacteriochlorophyll a synthase: RIdsm_01783.
Chlorophyllide => 3-Vinylbacteriochlorophyllide a. Chlorophyllide + 2 Reduced ferredoxin + ATP + H2O + 2 H+ <=> 3-Vinylbacteriochlorophyllide a + 2 Oxidized ferredoxin + ADP + Orthophosphate (R09053, EC 1.3.7.15). Catalysed by 3,8-divinyl chlorophyllide a/chlorophyllide a reductase subunit X: nifH1 (RIdsm_01755); 3,8-divinyl chlorophyllide a/chlorophyllide a reductase subunit Y: RIdsm_01757; 3,8-divinyl chlorophyllide a/chlorophyllide a reductase subunit Z: chlB (RIdsm_01758).
3-Vinylbacteriochlorophyllide a => 3-Hydroxyethylbacteriochlorophyllide a. 3-Vinylbacteriochlorophyllide a + H2O <=> 3-Hydroxyethylbacteriochlorophyllide a (R09054, EC 4.2.1.165). Catalysed by 3-vinyl bacteriochlorophyllide hydratase: RIdsm_01780.
3-Hydroxyethylbacteriochlorophyllide a => Bacteriochlorophyllide a. 3-Hydroxyethylbacteriochlorophyllide a + NAD+ <=> Bacteriochlorophyllide a + NADH + H+ (R09055, EC 1.1.1.396). Catalysed by bacteriochlorophyllide a dehydrogenase: yjjN (RIdsm_01754).
Bacteriochlorophyllide b => Geranylgeranyl bacteriochlorophyllide b. Bacteriochlorophyllide b + Geranylgeranyl diphosphate <=> Geranylgeranyl bacteriochlorophyllide b + Diphosphate (R11517, EC 2.5.1.133). Catalysed by chlorophyll/bacteriochlorophyll a synthase: RIdsm_01783.
Geranylgeranyl bacteriochlorophyllide b => Bacteriochlorophyll b. Geranylgeranyl bacteriochlorophyllide b + 3 NADPH + 3 H+ <=> Bacteriochlorophyll b + 3 NADP+ (R11518, EC 1.3.1.111). Catalysed by geranylgeranyl diphosphate/geranylgeranyl-bacteriochlorophyllide a reductase: RIdsm_01785.
Bacteriochlorophyllide a => Geranylgeranyl bacteriochlorophyllide a. Geranylgeranyl diphosphate + Bacteriochlorophyllide a <=> Geranylgeranyl bacteriochlorophyllide a + Diphosphate (R11514, EC 2.5.1.133). Catalysed by chlorophyll/bacteriochlorophyll a synthase: RIdsm_01783.
Geranylgeranyl bacteriochlorophyllide a => Bacteriochlorophyll a. Bacteriochlorophyll a + 3 NADP+ <=> Geranylgeranyl bacteriochlorophyllide a + 3 NADPH + 3 H+ (R11226, EC 1.3.1.111). Catalysed by geranylgeranyl diphosphate/geranylgeranyl-bacteriochlorophyllide a reductase: RIdsm_01785.
Chlorophyllide => 3-Hydroxyethylchlorophyllide a. Chlorophyllide + H2O <=> 3-Hydroxyethylchlorophyllide a (R09059, EC 4.2.1.165). Catalysed by 3-vinyl bacteriochlorophyllide hydratase: RIdsm_01780.
3-Hydroxyethylchlorophyllide a => 3-Hydroxyethylbacteriochlorophyllide a. 3-Hydroxyethylchlorophyllide a + 2 Reduced ferredoxin + ATP + H2O + 2 H+ <=> 3-Hydroxyethylbacteriochlorophyllide a + 2 Oxidized ferredoxin + ADP + Orthophosphate (R09060, EC 1.3.7.15). Catalysed by 3,8-divinyl chlorophyllide a/chlorophyllide a reductase subunit X: nifH1; 3,8-divinyl chlorophyllide a/chlorophyllide a reductase subunit Y: RIdsm_01757; 3,8-divinyl chlorophyllide a/chlorophyllide a reductase subunit Z: chlB.
Chlorophyllide b => Chlorophyll b. Chlorophyllide b + Phytyl diphosphate <=> Chlorophyll b + Diphosphate (R09067, EC 2.5.1.62). Catalysed by chlorophyll/bacteriochlorophyll a synthase: RIdsm_01783.
Protochlorophyllide => Chlorophyllide. Chlorophyllide + Oxidized ferredoxin + 2 ADP + 2 Orthophosphate <=> Protochlorophyllide + Reduced ferredoxin + 2 ATP + 2 H2O (R06282, EC 1.3.7.7). Catalysed by light-independent protochlorophyllide reductase subunit L: bchL (RIdsm_01776); light-independent protochlorophyllide reductase subunit N: bchN (RIdsm_01779); light-independent protochlorophyllide reductase subunit B: bchB (RIdsm_01778).
Divinyl chlorophyllide a => Chlorophyllide. Divinyl chlorophyllide a + NADPH + H+ <=> Chlorophyllide + NADP+ (R06272, EC 1.3.1.75). Catalysed by divinyl chlorophyllide a 8-vinyl-reductase: RIdsm_04445.
Divinylprotochlorophyllide => Protochlorophyllide. Divinylprotochlorophyllide + NADPH + H+ <=> Protochlorophyllide + NADP+ (R06896, EC 1.3.1.75). Catalysed by divinyl chlorophyllide a 8-vinyl-reductase: RIdsm_04445.
13(1)-Oxo-magnesium-protoporphyrin IX 13-monomethyl ester => Divinylprotochlorophyllide. 13(1)-Oxo-magnesium-protoporphyrin IX 13-monomethyl ester + S-Adenosyl-L-methionine <=> Divinylprotochlorophyllide + 5'-Deoxyadenosine + L-Methionine (R06270, EC 1.21.98.3). Catalysed by anaerobic magnesium-protoporphyrin IX monomethyl ester cyclase: RIdsm_01787.
13(1)-Hydroxy-magnesium-protoporphyrin IX 13-monomethyl ester => 13(1)-Oxo-magnesium-protoporphyrin IX 13-monomethyl ester. 13(1)-Hydroxy-magnesium-protoporphyrin IX 13-monomethyl ester + S-Adenosyl-L-methionine <=> 13(1)-Oxo-magnesium-protoporphyrin IX 13-monomethyl ester + 5'-Deoxyadenosine + L-Methionine (R06269, EC 1.21.98.3). Catalysed by anaerobic magnesium-protoporphyrin IX monomethyl ester cyclase: RIdsm_01787.
Magnesium protoporphyrin monomethyl ester => 13(1)-Hydroxy-magnesium-protoporphyrin IX 13-monomethyl ester. Magnesium protoporphyrin monomethyl ester + S-Adenosyl-L-methionine + H2O <=> 13(1)-Hydroxy-magnesium-protoporphyrin IX 13-monomethyl ester + 5'-Deoxyadenosine + L-Methionine (R06268, EC 1.21.98.3). Catalysed by anaerobic magnesium-protoporphyrin IX monomethyl ester cyclase: RIdsm_01787.
Fe2+ => Fe3+. Oxygen + 4 Fe2+ + 4 H+ <=> 4 Fe3+ + 2 H2O (R00078, EC 1.16.3.1). Catalysed by bacterioferritin: bfr (RIdsm_02084).
Heme => Heme O. Heme + H2O + trans,trans-Farnesyl diphosphate <=> Heme O + Diphosphate (R07411, EC 2.5.1.141). Catalysed by heme o synthase: ctaB (RIdsm_03984).
Heme O => Heme A. Heme O + H2O + 2 Acceptor <=> Heme A + 2 Reduced acceptor (R07412, EC 1.17.99.9). Catalysed by heme a synthase: ctaA (RIdsm_02783).
Heme => Biliverdin-IX-delta + Fe2+. Heme + 3 Reduced acceptor + 3 Oxygen <=> Biliverdin-IX-delta + CO + Fe2+ + 3 Acceptor + 3 H2O (R11816, EC 1.14.99.58). Catalysed by heme oxygenase (biliverdin-IX-beta and delta-forming): RIdsm_03368.
Heme => Biliverdin-IX-beta + Fe2+. Heme + 3 Reduced acceptor + 3 Oxygen <=> Biliverdin-IX-beta + CO + Fe2+ + 3 Acceptor + 3 H2O (R11817, EC 1.14.99.58). Catalysed by heme oxygenase (biliverdin-IX-beta and delta-forming): RIdsm_03368.
Cob(I)alamin => Cobamide coenzyme. ATP + Cob(I)alamin <=> Triphosphate + Cobamide coenzyme (R01492, EC 2.5.1.17). Catalysed by cob(I)alamin adenosyltransferase: RIdsm_00202; cob(I)alamin adenosyltransferase: cobO.
Cobinamide => Adenosyl cobinamide. ATP + Cobinamide <=> Triphosphate + Adenosyl cobinamide (R07268, EC 2.5.1.17). Catalysed by cob(I)alamin adenosyltransferase: RIdsm_00202; cob(I)alamin adenosyltransferase: cobO.

The pathway described above: Porphyrin metabolism - Roseovarius indicus
KEGG pathway rid00860
Class: Metabolism > Metabolism of cofactors and vitamins

Porphyrins are a group of chemical compounds with the backbone ring structure consisting of four linked pyrrole units. Metal complexes of porphyrins, as well as those of corrinoids with the one-carbon shorter ring structure, play important biological roles. They include iron-containing heme, magnesium-containing chlorophyll, nickel-containing coenzyme F430 and cobalt-containing cobamide (such as vitamin B12 coenzyme) as shown in this map.

Modules complete in this genome
Cobalamin biosynthesis, cobyrinate a,c-diamide => cobalamin (M00122)
